One subsystem of EMBL GEMs Streptomyces qinglanensis CGMCC 4 6825, a genome-scale metabolic model of Streptomyces qinglanensis CGMCC 4 6825: 31 reactions and 23 genes.
The model file names no subsystems; reactions are grouped by the subsystem or pathway that their identifiers have in BiGG, VMH, KEGG or MetaCyc, so a group may be only a fragment of its pathway.

- H+ [cytosol] + 2 Chloride [periplasm] -> 2 Chloride [cytosol] + H+ [periplasm]. Chloride transport out via proton antiport (2:1) (periplasm), encoded by WP_075001408.1.
- ATP [cytosol] + Co2+ [cytosol] + H2O [cytosol] -> ADP [cytosol] + H+ [cytosol] + Phosphate [cytosol] + Co2+ [periplasm]. Cobalt (Co+2) ABC transporter (periplasm), encoded by WP_074999381.1.
- Co2+ [cytosol] + H+ [periplasm] -> H+ [cytosol] + Co2+ [periplasm]. Cobalt (Co+2) transport out via proton antiport (periplasm), encoded by WP_075001877.1.
- 4 Cu+ + 4 H+ + O2 -> 4 Cu2+ + 2 H2O in the periplasm. Cuprous Oxidase (Cu+1) (EC 1.16.3), encoded by WP_074998181.1.
- Enterochelin + UDPglucose -> H+ + UDP + Enterobactin monoglycosylated in the cytosol. Glycosyl transferase, encoded by WP_074998161.1.
- UDPglucose + Enterobactin monoglycosylated -> H+ + UDP + Salmochelin-S4 in the cytosol. Glycosyl transferase, encoded by WP_074998161.1.
- Reduced FMN + Isethionic acid + O2 -> FMN + Glycolaldehyde + H+ + H2O + Sulfite in the cytosol. FMNH2-dependent monooxygenase (EC 1.14.14.5), encoded by WP_075002496.1 or WP_079172087.1.
- Reduced FMN + Methanesulfonate + O2 -> Formaldehyde + FMN + H+ + H2O + Sulfite in the cytosol. FMNH2-dependent monooxygenase (methanesulfonate) (EC 1.14.14.5), encoded by WP_075002496.1 or WP_079172087.1.
- Ethanesulfonate + Reduced FMN + O2 -> Acetaldehyde + FMN + H+ + H2O + Sulfite in the cytosol. FMNH2-dependent monooxygenase (ethanesulfonate), encoded by WP_075002496.1 or WP_079172087.1.
- Butanesulfonate + Reduced FMN + O2 -> Butanal + FMN + H+ + H2O + Sulfite in the cytosol. FMNH2-dependent monooxygenase (butanesulfonate) (EC 1.14.14.5), encoded by WP_075002496.1 or WP_079172087.1.
- Reduced FMN + O2 + Sulfoacetate -> FMN + Glyoxylate + H+ + H2O + Sulfite in the cytosol. FMNH2-dependent monooxygenase (sulfoacetate), encoded by WP_075002496.1 or WP_079172087.1.
- ATP [cytosol] + H2O [cytosol] + Fe2+ [periplasm] -> ADP [cytosol] + Fe2+ [cytosol] + H+ [cytosol] + Phosphate [cytosol]. Iron (II) transport via ABC system (periplasm), encoded by WP_075000475.1 or WP_075003379.1.
- Enterochelin [periplasm] + H+ [periplasm] -> H+ [cytosol] + Enterochelin [extracellular space]. Enterochelin transport (secretion periplasm), encoded by WP_075003189.1.
- 4 Fe2+ + 4 H+ + O2 -> 4 Fe3+ + 2 H2O in the periplasm. Ferroxidase (EC 1.16.3.1), encoded by WP_074998181.1.
- ATP [cytosol] + H2O [cytosol] + Magnesium [periplasm] -> ADP [cytosol] + H+ [cytosol] + Magnesium [cytosol] + Phosphate [cytosol]. Magnesium (Mg+2) ABC transporter (ubtake, periplasm) (EC 3.6.3.2), encoded by WP_075000550.1 or WP_075001275.1 or WP_075001294.1.
- Mn2+ [cytosol] + H+ [periplasm] -> H+ [cytosol] + Mn2+ [periplasm]. Manganese (Mn+2) transport out via proton antiport (periplasm), encoded by WP_075001877.1.
- Sodium [cytosol] + 2 H+ [periplasm] -> 2 H+ [cytosol] + Sodium [periplasm]. Sodium proton antiporter (H:NA is 2) (periplasm), encoded by WP_075002879.1.
- Sodium [cytosol] + H+ [periplasm] -> H+ [cytosol] + Sodium [periplasm]. Sodium transport out via proton antiport (cytoplasm to periplasm), encoded by WP_074998174.1 or WP_074998493.1 or WP_075002384.1.
- Ammonium [periplasm] <-> Ammonium [cytosol]. Ammonia reversible transport (periplasm), spontaneous (no gene).
- H+ [periplasm] + Nitrite [periplasm] <-> H+ [cytosol] + Nitrite [cytosol]. Nitrite transport in via proton symport, reversible (periplasm), no gene assigned.
- O2 [periplasm] <-> O2 [cytosol]. O2 transport via diffusion (periplasm), spontaneous (no gene).
- H+ [periplasm] + Phosphate [periplasm] <-> H+ [cytosol] + Phosphate [cytosol]. Phosphate reversible transport via symport (periplasm), encoded by WP_075003185.1.
- H+ [periplasm] + Salmochelin-S4 [periplasm] -> H+ [cytosol] + Salmochelin-S4 [extracellular space]. Salmochelin S4 transport secretion periplasm, no gene assigned.
- ATP [cytosol] + H2O [cytosol] + Sulfate [periplasm] -> ADP [cytosol] + H+ [cytosol] + Phosphate [cytosol] + Sulfate [cytosol]. Sulfate transport via ABC system (periplasm) (EC 3.6.3.25), no gene assigned.
- Zinc [cytosol] + H+ [periplasm] -> H+ [cytosol] + Zinc [periplasm]. Zinc (Zn+2) transport out via proton antiport (periplasm), encoded by WP_075001877.1.
- Cadmium [cytosol] + H+ [periplasm] -> H+ [cytosol] + Cadmium [periplasm]. Cadmium (Cd+2) transport out via proton antiport (periplasm), encoded by WP_075001877.1.
- Cadmium [periplasm] -> Cadmium [cytosol]. Cadmium (+2) transport in via permease (no H+), no gene assigned.
- H+ [periplasm] + Potassium [periplasm] -> H+ [cytosol] + Potassium [cytosol]. Potassium transport in via proton symport (periplasm), encoded by WP_074999014.1 or WP_075003329.1.
- Potassium [cytosol] + H+ [periplasm] -> H+ [cytosol] + Potassium [periplasm]. Potassium transport out via proton antiport (periplasm), encoded by WP_074998493.1 or WP_074999014.1.
- Nickel [cytosol] + H+ [periplasm] -> H+ [cytosol] + Nickel [periplasm]. Nickle (Ni+2) transport out via proton antiport (periplasm), encoded by WP_075001877.1.
- ATP [cytosol] + H2O [cytosol] + Nickel [periplasm] -> ADP [cytosol] + H+ [cytosol] + Nickel [cytosol] + Phosphate [cytosol]. Nickel transport via ABC system (uptake, periplasm) (EC 3.6.3.24), encoded by WP_075001294.1 or (WP_075002360.1 and WP_075002361.1 and WP_075002422.1).

Subsystem: Inorganic Ion Transport and Metabolism